L-histidine biosynthesis in Sphingomonas prati

Class: Amino-acid biosynthesis. Proteins placed by automatic annotation (unreviewed entries).

Sub-pathway: L-histidine from 5-phospho-alpha-D-ribose 1-diphosphate
Step 1 of 9: ATP phosphoribosyltransferase (EC 2.4.2.17). Genes: hisG (FHS99_001670, A0A7W9BSC1)
  1-(5-phospho-beta-D-ribosyl)-ATP + diphosphate = 5-phospho-alpha-D-ribose 1-diphosphate + ATP [RHEA:18473]
Step 2 of 9: phosphoribosyl-ATP diphosphatase (EC 3.6.1.31). Genes: hisE (FHS99_002298, A0A7W9BTF4)
  1-(5-phospho-beta-D-ribosyl)-ATP + H2O = 1-(5-phospho-beta-D-ribosyl)-5'-AMP + diphosphate + H(+) [RHEA:22828]
Step 3 of 9: phosphoribosyl-AMP cyclohydrolase (EC 3.5.4.19); phosphoribosyl-ATP diphosphatase (EC 3.6.1.31). Genes: hisI (FHS99_000445, A0A7W9BQ97)
  1-(5-phospho-beta-D-ribosyl)-5'-AMP + H2O = 1-(5-phospho-beta-D-ribosyl)-5-[(5-phospho-beta-D-ribosylamino)methylideneamino]imidazole-4-carboxamide [RHEA:20049]
  1-(5-phospho-beta-D-ribosyl)-ATP + H2O = 1-(5-phospho-beta-D-ribosyl)-5'-AMP + diphosphate + H(+) [RHEA:22828]
Step 4 of 9: 1-(5-phosphoribosyl)-5-[(5-phosphoribosylamino)methylideneamino]imidazole-4-carboxamide isomerase (EC 5.3.1.16). Genes: hisA (FHS99_002296, A0A7W9F3R8)
  1-(5-phospho-beta-D-ribosyl)-5-[(5-phospho-beta-D-ribosylamino)methylideneamino]imidazole-4-carboxamide = 5-[(5-phospho-1-deoxy-D-ribulos-1-ylimino)methylamino]-1-(5-phospho-beta-D-ribosyl)imidazole-4-carboxamide [RHEA:15469]
Step 5 of 9: imidazole glycerol-phosphate synthase (EC 4.3.2.10). Genes: hisF (FHS99_002297, A0A7W9BTF5)
  5-[(5-phospho-1-deoxy-D-ribulos-1-ylimino)methylamino]-1-(5-phospho-beta-D-ribosyl)imidazole-4-carboxamide + L-glutamine = D-erythro-1-(imidazol-4-yl)glycerol 3-phosphate + 5-amino-1-(5-phospho-beta-D-ribosyl)imidazole-4-carboxamide + L-glutamate + H(+) [RHEA:24793]
Step 5 of 9: imidazole glycerol-phosphate synthase (EC 4.3.2.10); glutaminase (EC 3.5.1.2). Genes: hisH (FHS99_002295, A0A7W9F3F6)
  5-[(5-phospho-1-deoxy-D-ribulos-1-ylimino)methylamino]-1-(5-phospho-beta-D-ribosyl)imidazole-4-carboxamide + L-glutamine = D-erythro-1-(imidazol-4-yl)glycerol 3-phosphate + 5-amino-1-(5-phospho-beta-D-ribosyl)imidazole-4-carboxamide + L-glutamate + H(+) [RHEA:24793]
  L-glutamine + H2O = L-glutamate + NH4(+) [RHEA:15889]
Step 6 of 9: imidazoleglycerol-phosphate dehydratase (EC 4.2.1.19). Genes: hisB (FHS99_002293, A0A7W9F1T0)
  D-erythro-1-(imidazol-4-yl)glycerol 3-phosphate = 3-(imidazol-4-yl)-2-oxopropyl phosphate + H2O [RHEA:11040]
Step 7 of 9: histidinol-phosphate transaminase (EC 2.6.1.9). Genes: hisC (FHS99_001462, A0A7W9BRV2)
  L-histidinol phosphate + 2-oxoglutarate = 3-(imidazol-4-yl)-2-oxopropyl phosphate + L-glutamate [RHEA:23744]
Step 9 of 9: histidinol dehydrogenase (EC 1.1.1.23). Genes: hisD (FHS99_001671, A0A7W9BS76)
  L-histidinol + 2 NAD(+) + H2O = L-histidine + 2 NADH + 3 H(+) [RHEA:20641]
